Xylan Metabolism in Streptomyces venezuelae ATCC 15439
Subsystem of EMBL GEMs Streptomyces venezuelae ATCC 15439, a genome-scale metabolic model of Streptomyces venezuelae ATCC 15439. It holds 6 reactions and 3 genes.
The model file names no subsystems; reactions are grouped by the subsystem or pathway that their identifiers have in BiGG, VMH, KEGG or MetaCyc, so a group may be only a fragment of its pathway.

- H2O + Xylan (4 backbone units, 1 glcur side chain) ⇌ D-Glucuronate + Xylotetraose in the cytosol. Alpha-glucuronidase, de-branching xylan, no gene assigned.
- 3 H2O + Xylotetraose ⇌ 4 D-Xylose in the cytosol. Exo-xylosidase, encoded by WP_055643738.1 or WP_055645252.1.
- 2 H2O + Xylotriose ⇌ 3 D-Xylose in the cytosol. Exo-xylosidase, encoded by WP_055643738.1 or WP_055645252.1.
- H2O + Xylobiose ⇌ 2 D-Xylose in the cytosol. Exo-xylosidase, encoded by WP_055643738.1 or WP_055645252.1.
- H2O + Xylan (12 backbone units, 3 glcur side chain) → Xylan (4 backbone units, 1 glcur side chain) + Xylan (8 backbone units, 2 glcur side chain) in the extracellular space. Xylanase (endo-acting) (extracellular), encoded by WP_055645258.1.
- H2O + Xylan (8 backbone units, 2 glcur side chain) → 2 Xylan (4 backbone units, 1 glcur side chain) in the extracellular space. Xylanase (endo-acting) (extracellular), encoded by WP_055645258.1.